Mucin type O-Glycan biosynthesis in Oryzias latipes
Subsystem of Path2Models BMID000000140257, a genome-scale metabolic model of Oryzias latipes. It holds 9 reactions and 29 genes.
The model assigns no subsystems; reactions are grouped by the KEGG pathway of their KEGG reaction, so a group may be only a fragment of its pathway. Arrows are two-way because the pipeline did not curate directions.

reaction | equation | compartment | EC | gene rule | PMID
UDP-N-acetyl-D-glucosamine:O-oligosaccharide-glycoprotein (N-acetyl-D-glucosamine to N-acetyl-D-galactosamine of N-acetyl-beta-D-glucosaminyl-1,3-N-acetyl-D-galactosaminyl-R) beta-1,6-N-acetyl-D-glucosaminyltransferase | H(+) + UDP + N-Acetyl-beta-D-glucosaminyl-1,6-(N-acetyl-beta-D-glucosaminyl-1,3)-N-acetyl-D-galactosaminyl-R ⇌ UDP-N-acetyl-alpha-D-glucosamine(2-) + N-Acetyl-beta-D-glucosaminyl-1,3-N-acetyl-D-galactosaminyl-R | intracellular | 2.4.1.148 | gcnt3 | -
MNXR59961_i | UDP + MNXM9263 ⇌ UDP-N-acetyl-alpha-D-glucosamine(2-) + MNXM5996 | intracellular | 2.4.1.102, 2.4.1.148 | LOC101157299 | -
MNXR16361_i | CMP-N-acetyl-beta-neuraminate + MNXM5996 ⇌ MNXM13343 + CMP | intracellular | 2.4.99.3 | LOC101164026 | -
MNXR59958_i | UDP + MNXM5996 ⇌ UDP-N-acetyl-alpha-D-galactosamine + Protein serine | intracellular | 2.4.1.41 | galnt3 or galnt18b or LOC101160340 or galnt17 or LOC101161358 or LOC101161598 or galnt4 or galnt12 or galnt6 or galnt1 or galnt16 or galnt2 or LOC105355066 or galnt7 or LOC101171188 or galnt13 or galnt11 or galnt5 | -
MNXR59959_i | UDP + Peptide beta-D-galactosyl-(1->3)-N-acetyl-alpha-D-galactosaminyl-L-serine ⇌ MNXM5996 + UDP-alpha-D-galactose | intracellular | 2.4.1.122 | c1galt1lb or c1galt1c1 or c1galt1la or c1galt1a | -
MNXR60463_i | UDP-alpha-D-galactose + MNXM9263 ⇌ MNXM13371 + UDP | intracellular | 2.4.1.- | b4galt5 | -
MNXR59962_i | UDP + beta-D-Galactosyl-1,3-(N-acetyl-beta-D-glucosaminyl-1,6)-N-acetyl-D-galactosaminyl-R ⇌ UDP-N-acetyl-alpha-D-glucosamine(2-) + Peptide beta-D-galactosyl-(1->3)-N-acetyl-alpha-D-galactosaminyl-L-serine | intracellular | 2.4.1.102 | gcnt3 or LOC101157299 or LOC101166645 | -
MNXR36234_i | CMP-N-acetyl-beta-neuraminate + Peptide beta-D-galactosyl-(1->3)-N-acetyl-alpha-D-galactosaminyl-L-serine ⇌ CMP + α-N-acetylneuraminyl-2,3-β-D-galactosyl-1,3-N-acetyl-α-D-galactosaminyl-R | intracellular | 2.4.99.4 | st3gal1 or st3gal2 | -
MNXR36235_i | CMP-N-acetyl-beta-neuraminate + α-N-acetylneuraminyl-2,3-β-D-galactosyl-1,3-N-acetyl-α-D-galactosaminyl-R ⇌ MNXM13329 + CMP | intracellular | 2.4.99.3 | LOC101164026 | -